Porphyrin metabolism - Micromonospora chalcea
KEGG pathway mchl00860
Organism: Micromonospora chalcea (Prokaryotes > Bacteria > Actinomycetota > Micromonospora)
Projected from a reference pathway through KEGG orthologs, so not all of it need apply to this organism.
Class: Metabolism > Metabolism of cofactors and vitamins

Porphyrins are a group of chemical compounds with the backbone ring structure consisting of four linked pyrrole units. Metal complexes of porphyrins, as well as those of corrinoids with the one-carbon shorter ring structure, play important biological roles. They include iron-containing heme, magnesium-containing chlorophyll, nickel-containing coenzyme F430 and cobalt-containing cobamide (such as vitamin B12 coenzyme) as shown in this map.

Heme biosynthesis, bacteria, glutamyl-tRNA => coproporphyrin III => heme (module M00926, complete in this genome):
Step 1: L-Glutamyl-tRNA(Glu) => (S)-4-Amino-5-oxopentanoate. L-Glutamyl-tRNA(Glu) + NADPH + H+ <=> (S)-4-Amino-5-oxopentanoate + tRNA(Glu) + NADP+ (R04109, EC 1.2.1.70). Catalysed by glutamyl-tRNA reductase: PVK74_18355.
Step 2: (S)-4-Amino-5-oxopentanoate => 5-Aminolevulinate. 5-Aminolevulinate <=> (S)-4-Amino-5-oxopentanoate (R02272, EC 5.4.3.8). Catalysed by glutamate-1-semialdehyde 2,1-aminomutase: hemL (PVK74_22740).
Step 3: 5-Aminolevulinate => Porphobilinogen. 2 5-Aminolevulinate <=> Porphobilinogen + 2 H2O (R00036, EC 4.2.1.24). Catalysed by porphobilinogen synthase: hemB (PVK74_18340).
Step 4: Porphobilinogen => Hydroxymethylbilane. 4 Porphobilinogen + H2O <=> Hydroxymethylbilane + 4 Ammonia (R00084, EC 2.5.1.61). Catalysed by hydroxymethylbilane synthase: hemC (PVK74_18350).
Step 5: Hydroxymethylbilane => Uroporphyrinogen III. Hydroxymethylbilane <=> Uroporphyrinogen III + H2O (R03165, EC 4.2.1.75). Catalysed by uroporphyrinogen-III synthase: PVK74_17510; uroporphyrinogen III methyltransferase / synthase: PVK74_18345.
Step 6: Uroporphyrinogen III => Coproporphyrinogen III. Uroporphyrinogen III <=> Coproporphyrinogen III + 4 CO2 (R03197, EC 4.1.1.37). Catalysed by uroporphyrinogen decarboxylase: hemE (PVK74_29355).
Step 7: Coproporphyrinogen III => Coproporphyrin III. Coproporphyrinogen III + 3 Oxygen <=> Coproporphyrin III + 3 Hydrogen peroxide (R04178, EC 1.3.3.15). Catalysed by protoporphyrinogen/coproporphyrinogen III oxidase: hemG (PVK74_29360).
Step 8: Coproporphyrin III => Fe-coproporphyrin III. Fe-coproporphyrin III + 2 H+ <=> Coproporphyrin III + Fe2+ (R11329, EC 4.99.1.9). Catalysed by protoporphyrin/coproporphyrin ferrochelatase: PVK74_11270.
Step 9: Fe-coproporphyrin III => Heme. Fe-coproporphyrin III + 2 Hydrogen peroxide <=> Heme + 2 CO2 + 4 H2O (R11522, EC 1.3.98.5). Catalysed by hydrogen peroxide-dependent heme synthase: PVK74_29365.

Siroheme biosynthesis, glutamyl-tRNA => siroheme (module M00846, complete in this genome):
Step 1: L-Glutamyl-tRNA(Glu) => (S)-4-Amino-5-oxopentanoate. Reaction R04109 (PVK74_18355), as in step 1 of module M00926.
Step 2: (S)-4-Amino-5-oxopentanoate => 5-Aminolevulinate. Reaction R02272 (hemL), as in step 2 of module M00926.
Step 3: 5-Aminolevulinate => Porphobilinogen. Reaction R00036 (hemB), as in step 3 of module M00926.
Step 4: Porphobilinogen => Hydroxymethylbilane. Reaction R00084 (hemC), as in step 4 of module M00926.
Step 5: Hydroxymethylbilane => Uroporphyrinogen III. Reaction R03165 (PVK74_17510, PVK74_18345), as in step 5 of module M00926.
Step 6: Uroporphyrinogen III => Precorrin 2. 2 S-Adenosyl-L-methionine + Uroporphyrinogen III <=> 2 S-Adenosyl-L-homocysteine + Precorrin 2 (R03194, EC 2.1.1.107). Catalysed by uroporphyrin-III C-methyltransferase / precorrin-2 dehydrogenase / sirohydrochlorin ferrochelatase: cobA (PVK74_15150); uroporphyrinogen III methyltransferase / synthase: PVK74_18345.
Step 7: Precorrin 2 => Sirohydrochlorin. Precorrin 2 + NAD+ <=> Sirohydrochlorin + NADH + H+ (R03947, EC 1.3.1.76). Catalysed by uroporphyrin-III C-methyltransferase / precorrin-2 dehydrogenase / sirohydrochlorin ferrochelatase: cobA.
Step 8: Sirohydrochlorin => Siroheme. Siroheme + 2 H+ <=> Fe2+ + Sirohydrochlorin (R02864, EC 4.99.1.4). Catalysed by uroporphyrin-III C-methyltransferase / precorrin-2 dehydrogenase / sirohydrochlorin ferrochelatase: cobA.

Heme biosynthesis, plants and bacteria, glutamate => heme (module M00121, partly present):
Step 1: L-Glutamate => L-Glutamyl-tRNA(Glu). tRNA(Glu) + L-Glutamate + ATP <=> L-Glutamyl-tRNA(Glu) + Diphosphate + AMP (R05578, EC 6.1.1.17). Catalysed by glutamyl-tRNA synthetase: gltX (PVK74_13710).
Step 2: L-Glutamyl-tRNA(Glu) => (S)-4-Amino-5-oxopentanoate. Reaction R04109 (PVK74_18355), as in step 1 of module M00926.
Step 3: (S)-4-Amino-5-oxopentanoate => 5-Aminolevulinate. Reaction R02272 (hemL), as in step 2 of module M00926.
Step 4: 5-Aminolevulinate => Porphobilinogen. Reaction R00036 (hemB), as in step 3 of module M00926.
Step 5: Porphobilinogen => Hydroxymethylbilane. Reaction R00084 (hemC), as in step 4 of module M00926.
Step 6: Hydroxymethylbilane => Uroporphyrinogen III. Reaction R03165 (PVK74_17510, PVK74_18345), as in step 5 of module M00926.
Step 7: Uroporphyrinogen III => Coproporphyrinogen III. Reaction R03197 (hemE), as in step 6 of module M00926.
Step 8: Coproporphyrinogen III => Protoporphyrinogen IX. Reaction R03220 or R06895. No gene is listed for this step.
Step 9: Protoporphyrinogen IX => Protoporphyrin. Protoporphyrinogen IX + 3 Oxygen <=> Protoporphyrin + 3 Hydrogen peroxide (R03222, EC 1.3.3.4). Catalysed by protoporphyrinogen/coproporphyrinogen III oxidase: hemG.
Step 10: Protoporphyrin => Heme. Protoporphyrin + Fe2+ <=> Heme + 2 H+ (R00310, EC 4.98.1.1). Catalysed by protoporphyrin/coproporphyrin ferrochelatase: PVK74_11270.

Cobalamin biosynthesis, cobyrinate a,c-diamide => cobalamin (module M00122, partly present):
Step 1: Cob(II)yrinate a,c diamide => Adenosyl cobyrinate a,c diamide. 2 ATP + 2 Cob(II)yrinate a,c diamide + [Reduced NADPH---hemoprotein reductase] <=> 2 Triphosphate + 2 Adenosyl cobyrinate a,c diamide + [Oxidized NADPH---hemoprotein reductase] (R12184, EC 2.5.1.17). Catalysed by cob(I)alamin adenosyltransferase: PVK74_15900.
Step 2: Adenosyl cobyrinate a,c diamide => Adenosyl cobyrinate hexaamide. Adenosyl cobyrinate a,c diamide + 4 L-Glutamine + 4 ATP + 4 H2O <=> Adenosyl cobyrinate hexaamide + 4 L-Glutamate + 4 Orthophosphate + 4 ADP (R05225, EC 6.3.5.10). Catalysed by adenosylcobyric acid synthase: PVK74_15205.
Step 3: Adenosyl cobyrinate hexaamide => Adenosyl cobinamide. ATP + Adenosyl cobyrinate hexaamide + (R)-1-Aminopropan-2-ol <=> ADP + Orthophosphate + Adenosyl cobinamide (R07302, EC 6.3.1.10). Catalysed by adenosylcobinamide-phosphate synthase: PVK74_15210.
Step 4: Adenosyl cobinamide => Adenosyl cobinamide phosphate. Reaction R05221 or R06558. No gene is listed for this step.
* Alternative to steps 3-4: Adenosyl cobyrinate hexaamide => Adenosyl cobinamide phosphate. Adenosyl cobyrinate hexaamide + D-1-Aminopropan-2-ol O-phosphate + ATP <=> Adenosyl cobinamide phosphate + ADP + Orthophosphate (R06529, EC 6.3.1.10). Catalysed by adenosylcobinamide-phosphate synthase: PVK74_15210.
Step 5: Adenosyl cobinamide phosphate => Adenosine-GDP-cobinamide. Reaction R05222. No gene is listed for this step.
Step 6: New starting compound: Dimethylbenzimidazole => N1-(5-Phospho-alpha-D-ribosyl)-5,6-dimethylbenzimidazole. Nicotinate D-ribonucleotide + Dimethylbenzimidazole <=> Nicotinate + N1-(5-Phospho-alpha-D-ribosyl)-5,6-dimethylbenzimidazole + H+ (R04148, EC 2.4.2.21). Catalysed by nicotinate-nucleotide--dimethylbenzimidazole phosphoribosyltransferase: PVK74_13100, cobT (PVK74_15155).
Step 7: N1-(5-Phospho-alpha-D-ribosyl)-5,6-dimethylbenzimidazole => alpha-Ribazole. N1-(5-Phospho-alpha-D-ribosyl)-5,6-dimethylbenzimidazole + H2O <=> alpha-Ribazole + Orthophosphate (R04594, EC 3.1.3.73). Catalysed by ribonuclease H / adenosylcobalamin/alpha-ribazole phosphatase: PVK74_13420.
Step 8: Adenosine-GDP-cobinamide + alpha-Ribazole => Cobamide coenzyme. Cobamide coenzyme + GMP <=> Adenosine-GDP-cobinamide + alpha-Ribazole (R05223, EC 2.7.8.26). Catalysed by adenosylcobinamide-GDP ribazoletransferase: cobS (PVK74_13105).

Further reactions:
* Cobyrinate => Cob(II)yrinate a,c diamide. Cobyrinate + 2 L-Glutamine + 2 ATP + 2 H2O <=> Cob(II)yrinate a,c diamide + 2 L-Glutamate + 2 ADP + 2 Orthophosphate (R05815, EC 6.3.5.11). Catalysed by cobyrinic acid a,c-diamide synthase: PVK74_15170.
* Hydrogenobyrinate => Hydrogenobyrinate a,c diamide. Hydrogenobyrinate + 2 L-Glutamine + 2 ATP + 2 H2O <=> Hydrogenobyrinate a,c diamide + 2 Orthophosphate + 2 L-Glutamate + 2 ADP (R05224, EC 6.3.5.9). Catalysed by cobyrinic acid a,c-diamide synthase: PVK74_15170.
* Cob(I)yrinate a,c diamide => Adenosyl cobyrinate a,c diamide. Cob(I)yrinate a,c diamide + ATP <=> Adenosyl cobyrinate a,c diamide + Triphosphate (R05220, EC 2.5.1.17). Catalysed by cob(I)alamin adenosyltransferase: PVK74_15900.
* Uroporphyrinogen I => Coproporphyrinogen I. Uroporphyrinogen I <=> Coproporphyrinogen I + 4 CO2 (R04972, EC 4.1.1.37). Catalysed by uroporphyrinogen decarboxylase: hemE.
* Protoporphyrin => Magnesium protoporphyrin. ATP + Protoporphyrin + Magnesium cation + H2O <=> ADP + Orthophosphate + Magnesium protoporphyrin + 2 H+ (R03877, EC 6.6.1.1). Catalysed by magnesium chelatase subunit I: PVK74_26480.
* Biliverdin => Bilirubin. Bilirubin + Oxidised coenzyme F420-(gamma-Glu)n <=> Biliverdin + Reduced coenzyme F420-(gamma-Glu)n (R12481, EC 1.3.98.-). Catalysed by F420H(2)-dependent biliverdin reductase: PVK74_15275, PVK74_23835.
* Heme => Heme O. Heme + H2O + trans,trans-Farnesyl diphosphate <=> Heme O + Diphosphate (R07411, EC 2.5.1.141). Catalysed by heme o synthase: PVK74_11705.
* Heme O => Heme A. Heme O + H2O + 2 Acceptor <=> Heme A + 2 Reduced acceptor (R07412, EC 1.17.99.9). Catalysed by heme a synthase: PVK74_11685.
* Heme => Biliverdin + Fe2+. Heme + 6 Reduced ferredoxin + 3 Oxygen + 6 H+ <=> Biliverdin + Fe2+ + CO + 6 Oxidized ferredoxin + 3 H2O (R11579, EC 1.14.15.20). Catalysed by heme oxygenase (biliverdin-producing, ferredoxin): PVK74_08480.
* Adenosyl cobinamide => Adenosyl cobyrinate hexaamide. Adenosyl cobyrinate hexaamide + (R)-1-Aminopropan-2-ol <=> Adenosyl cobinamide + H2O (R05226, EC 3.5.1.90). Catalysed by adenosylcobinamide hydrolase: PVK74_19655.
* Cob(I)alamin => Cobamide coenzyme. ATP + Cob(I)alamin <=> Triphosphate + Cobamide coenzyme (R01492, EC 2.5.1.17). Catalysed by cob(I)alamin adenosyltransferase: PVK74_15900.
* Cobinamide => Adenosyl cobinamide. ATP + Cobinamide <=> Triphosphate + Adenosyl cobinamide (R07268, EC 2.5.1.17). Catalysed by cob(I)alamin adenosyltransferase: PVK74_15900.

Modules complete in this genome:
* Siroheme biosynthesis, glutamyl-tRNA => siroheme (M00846)
* Heme biosynthesis, bacteria, glutamyl-tRNA => coproporphyrin III => heme (M00926)
